Organism: Bradyrhizobium forestalis. Proteins placed by automatic annotation (unreviewed entries).

Sub-pathway: 2-hydroxy-3-oxosuccinate from L-tartrate
Step 1 of 1: tartrate decarboxylase (EC 4.1.1.73); D-malate dehydrogenase (decarboxylating) (EC 1.1.1.83); tartrate dehydrogenase (EC 1.1.1.93). Genes: CVM73_00660 (A0A2M8RGL7)
  (2R,3R)-tartrate + H(+) = (R)-glycerate + CO2 [RHEA:13317]
  (R)-malate + NAD(+) = pyruvate + CO2 + NADH [RHEA:18365]
  (2R,3R)-tartrate + NAD(+) = 2-hydroxy-3-oxosuccinate + NADH + H(+) [RHEA:15209]
  tartrate + NAD(+) = 2-hydroxy-3-oxosuccinate + NADH + H(+) [RHEA:18853]
  (2R,3S)-tartrate + NAD(+) = 2-hydroxy-3-oxosuccinate + NADH + H(+) [RHEA:16457]
Step 1 of 1: tartrate dehydrogenase (EC 1.1.1.93); D-malate dehydrogenase (decarboxylating) (EC 1.1.1.83); tartrate decarboxylase (EC 4.1.1.73). Genes: CVM73_27205 (A0A2M8R331)
  (2R,3S)-tartrate + NAD(+) = 2-hydroxy-3-oxosuccinate + NADH + H(+) [RHEA:16457]
  (R)-malate + NAD(+) = pyruvate + CO2 + NADH [RHEA:18365]
  (2R,3R)-tartrate + NAD(+) = 2-hydroxy-3-oxosuccinate + NADH + H(+) [RHEA:15209]
  tartrate + NAD(+) = 2-hydroxy-3-oxosuccinate + NADH + H(+) [RHEA:18853]
  (2R,3R)-tartrate + H(+) = (R)-glycerate + CO2 [RHEA:13317]

Pathway: tartrate degradation (carbohydrate acid metabolism) in Bradyrhizobium forestalis.
